# map04900 - Drosophila hydei
KEGG pathway dhe04900
Organism: Drosophila hydei (Eukaryotes > Animals > Insects > Diptera)
Projected from a reference pathway through KEGG orthologs, so not all of it need apply to this organism.

Genes:
111602930: 3beta-hydroxy-Delta5-steroid dehydrogenase / steroid Delta-isomerase [K00070; EC 1.1.1.145, 5.3.3.1]
111600189: sepiapterin reductase [K00072; EC 1.1.1.153]
Sptr (111600190): sepiapterin reductase [K00072; EC 1.1.1.153]
Dhpr (111596015): dihydropteridine reductase [K00357; EC 1.5.1.34]
ple (111600489): tyrosine 3-monooxygenase [K00501; EC 1.14.16.2]
Pi3K92E (111600712): phosphatidylinositol 4,5-bisphosphate 3-kinase catalytic subunit delta isoform [K00922; EC 2.7.1.153]
111600739: lipase 1-like [K01052; EC 3.1.1.13]
111601018: lipase 3 isoform X1 [K01052; EC 3.1.1.13]
111601314: lipase 1 [K01052; EC 3.1.1.13]
111602280: lipase 3-like [K01052; EC 3.1.1.13]
111602587: lipase 3 [K01052; EC 3.1.1.13]
111605501: lipase 3 [K01052; EC 3.1.1.13]
Pu (111597093): GTP cyclohydrolase 1 isoform X1 [K01495; EC 3.5.4.16]
111600378: aromatic-L-amino-acid decarboxylase isoform X1 [K01593; EC 4.1.1.28, 4.1.1.105]
purple (111600396): 6-pyruvoyl tetrahydrobiopterin synthase [K01737; EC 4.2.3.12, 4.1.2.50]
Pi3K21B (111602464): phosphatidylinositol 3-kinase regulatory subunit gamma [K02649]
sgg (111594254): protein kinase shaggy isoform X4 [K03083; EC 2.7.11.26]
111597912: glycogen synthase kinase-3 [K03083; EC 2.7.11.26]
111593623: major heat shock 70 kDa protein Ba [K03283]
Hsc70-2 (111594553): heat shock 70 kDa protein cognate 2 [K03283]
111596498: heat shock protein 68-like [K03283]
111601646: major heat shock 70 kDa protein Ba-like [K03283]
Hsc70-4 (111603010): heat shock 70 kDa protein cognate 4 [K03283]
111604194: heat shock protein 68 [K03283]
Hsc70-1 (111604413): heat shock 70 kDa protein cognate 1 [K03283]
115482793: major heat shock 70 kDa protein Ba [K03283]
Hsp83 (111598466): heat shock protein 83 [K04079]
Dop2R (111602821): dopamine D2-like receptor isoform X1 [K04145]
TkR99D (111596412): tachykinin-like peptides receptor 99D isoform X1 [K04224]
TkR86C (111601312): LOW QUALITY PROTEIN: tachykinin-like peptides receptor 86C [K04224]
Lgr1 (111598500): lutropin-choriogonadotropic hormone receptor [K04249]
Dsor1 (111598354): dual specificity mitogen-activated protein kinase kinase dSOR1 isoform X1 [K04368; EC 2.7.12.2]
rl (111594679): mitogen-activated protein kinase ERK-A [K04371; EC 2.7.11.24]
crc (111594286): uncharacterized protein LOC111594286 isoform X1 [K04374]
hop (111601813): tyrosine-protein kinase hopscotch [K04447; EC 2.7.10.2]
111593729: transcription factor AP-1 [K04448]
115483446: transcription factor AP-1-like [K04448]
Akt (111604635): RAC serine/threonine-protein kinase [K04456; EC 2.7.11.1]
nej (111596569): histone acetyltransferase p300 isoform X1 [K04498; EC 2.3.1.48]
Med (111594485): mothers against decapentaplegic homolog 4 isoform X1 [K04501]
Galphao (111599047): G protein alpha o subunit isoform X1 [K04534]
Gbeta13F (111596523): guanine nucleotide-binding protein subunit beta-1 [K04536]
Gbeta5 (111594989): guanine nucleotide-binding protein subunit beta-5 [K04539]
111604354: guanine nucleotide-binding protein subunit gamma-1 [K04543]
Ggamma1 (111598006): guanine nucleotide-binding protein subunit gamma-1 [K04546]
111593149: guanine nucleotide-binding protein subunit gamma-e [K04547]
Dh44-R2 (111593191): diuretic hormone receptor isoform X1 [K04578]
Dh44-R1 (111600681): diuretic hormone receptor [K04578]
Galphai (111601063): G protein alpha i subunit isoform X1 [K04630]
Galphas (111600016): guanine nucleotide-binding protein G(s) subunit alpha isoform X1 [K04632]
111593547: G protein alpha q subunit [K04634]
111593569: G protein alpha q subunit isoform X1 [K04634]
Smr (111602422): LOW QUALITY PROTEIN: uncharacterized protein LOC111602422 [K04650]
sax (111593819): activin receptor type-1 isoform X1 [K04675; EC 2.7.11.30]
Ca-alpha1D (111594149): voltage-dependent calcium channel type [K04851]
Ca-alpha1T (111604861): voltage-dependent T-type calcium channel subunit alpha-1G [K04854]
slo (111593694): calcium-activated potassium channel slowpoke isoform X2 [K04936]
111596372: LOW QUALITY PROTEIN: transient receptor potential-gamma protein [K04967]
trp (111597842): transient receptor potential protein [K04967]
Trpgamma (115482739): transient receptor potential-gamma protein isoform X1 [K04967]
Sdr (111599590): insulin-like peptide receptor [K05087; EC 2.7.10.1]
111600855: insulin-like receptor [K05087; EC 2.7.10.1]
115483782: insulin-like peptide receptor [K05087; EC 2.7.10.1]
111598413: gamma-aminobutyric acid receptor alpha-like [K05175]
111603323: gamma-aminobutyric acid receptor alpha-like [K05175]
Lcch3 (111598415): gamma-aminobutyric acid receptor subunit beta-like isoform X1 [K05181]
Rdl (111600520): gamma-aminobutyric acid receptor subunit beta isoform X1 [K05181]
GluRIB (111600479): glutamate receptor 1 [K05199]
GluRIA (111604778): glutamate receptor 1 isoform X1 [K05199]
Nmdar1 (111603663): glutamate [NMDA] receptor subunit 1 [K05208]
Nmdar2 (111604600): glutamate receptor ionotropic, NMDA 2B isoform X1 [K05210]
111596753: uncharacterized protein LOC111596753 [K05459]
Plc21C (111596118): 1-phosphatidylinositol 4,5-bisphosphate phosphodiesterase classes I and II isoform X1 [K05858; EC 3.1.4.11]
norpA (111605562): 1-phosphatidylinositol 4,5-bisphosphate phosphodiesterase isoform X1 [K05858; EC 3.1.4.11]
CrebB (111593025): cyclic AMP response element-binding protein [K05870]
HDAC1 (111599428): histone deacetylase Rpd3 isoform X1 [K06067; EC 3.5.1.98]
Hsl (111593545): hormone-sensitive lipase [K07188; EC 3.1.1.79]
SREBP (111604411): sterol regulatory element-binding protein 1 [K07197]
Tor (111592907): serine/threonine-protein kinase Tor [K07203; EC 2.7.11.1]
betaTub97EF (111592482): tubulin beta chain isoform X1 [K07375]
betaTub85D (111595708): tubulin beta-2 chain [K07375]
betaTub65B (111596634): probable tubulin beta chain CG32396 [K07375]
betaTub60D (111599697): tubulin beta-3 chain [K07375]
betaTub56D (111599997): tubulin beta-1 chain [K07375]
rut (111600202): Ca(2+)/calmodulin-responsive adenylate cyclase [K08041; EC 4.6.1.1]
Adcy2 (111604449): adenylate cyclase type 2 isoform X1 [K08042; EC 4.6.1.1]
Ac3 (111592509): adenylate cyclase type 3 isoform X1 [K08043; EC 4.6.1.1]
Adcy8 (111599815): adenylyl cyclase 78C [K08048; EC 4.6.1.1]
Ac13E (111593022): adenylate cyclase type 9 isoform X1 [K08049; EC 4.6.1.1]
kar (111598339): monocarboxylate transporter 10 isoform X1 [K08187]
Hr38 (111594716): probable nuclear hormone receptor HR38 [K08558]
111604623: GATA-binding factor [K09183]
scro (111600815): homeobox protein Nkx-2.4 isoform X1 [K09342]
Lim3 (111600226): LIM/homeobox protein Lhx3 isoform X1 [K09374]
111596963: G1/S-specific cyclin-D1 [K10151]
111595033: signal transducer and transcription activator isoform X1 [K11224]
Stat92E (115483329): LOW QUALITY PROTEIN: signal transducer and transcription activator [K11224]
111601619: estradiol 17-beta-dehydrogenase 8 [K13370; EC 1.1.1.62, 1.1.1.239]
Duox (111592500): dual oxidase [K13411; EC 1.6.3.1, 1.11.1.-]
put (111596865): activin receptor type-2A [K13596; EC 2.7.11.30]
ninaD (111594206): protein croquemort [K13885]
111599052: protein croquemort [K13885]
111604078: LOW QUALITY PROTEIN: sensory neuron membrane protein 1-like [K13885]
111600975: mediator of RNA polymerase II transcription subunit 1-like isoform X1 [K15144]
MED1 (111600992): mediator of RNA polymerase II transcription subunit 1 isoform X1 [K15144]
MED14 (111601068): mediator of RNA polymerase II transcription subunit 14 isoform X1 [K15156]
chico (111603951): insulin receptor substrate 1 isoform X1 [K16172]
111598676: insulin-like growth factor-binding protein complex acid labile subunit [K17256]
grn (111605440): GATA-binding factor [K17894]
Actbeta (111597864): inhibin beta chain isoform X1 [K22687]
Smox (111595002): mothers against decapentaplegic homolog 3 [K23605]
